Pathway: Oxidative phosphorylation - Lacticaseibacillus zeae
KEGG pathway lze00190
Organism: Lacticaseibacillus zeae (Prokaryotes > Bacteria > Bacilli > Lacticaseibacillus)
Projected from a reference pathway through KEGG orthologs, so not all of it need apply to this organism.
Class: Metabolism > Energy metabolism

Genes
- KG087_00415: NAD(P)/FAD-dependent oxidoreductase [K03885; EC 1.6.5.9]
- KG087_10960: NAD(P)/FAD-dependent oxidoreductase [K03885; EC 1.6.5.9]
- KG087_00050: cytochrome ubiquinol oxidase subunit I [K00425; EC 7.1.1.7]
- KG087_10305: cytochrome ubiquinol oxidase subunit I [K00425; EC 7.1.1.7]
- cydB (KG087_00055): cytochrome d ubiquinol oxidase subunit II [K00426; EC 7.1.1.7]
- cydB (KG087_10300): cytochrome d ubiquinol oxidase subunit II [K00426; EC 7.1.1.7]
- atpA (KG087_05630): F0F1 ATP synthase subunit alpha [K02111; EC 7.1.2.2, 7.2.2.1]
- atpD (KG087_05640): F0F1 ATP synthase subunit beta [K02112; EC 7.1.2.2, 7.2.2.1]
- KG087_05635: F0F1 ATP synthase subunit gamma [K02115]
- KG087_05625: F0F1 ATP synthase subunit delta [K02113]
- KG087_05645: F0F1 ATP synthase subunit epsilon [K02114]
- atpB (KG087_05610): F0F1 ATP synthase subunit A [K02108]
- atpF (KG087_05620): F0F1 ATP synthase subunit B [K02109]
- atpE (KG087_05615): F0F1 ATP synthase subunit C [K02110]
- KG087_06815: manganese-dependent inorganic pyrophosphatase [K15986; EC 3.6.1.1]
- KG087_12985: RNA degradosome polyphosphate kinase [K00937; EC 2.7.4.1]

Compounds on the reference map, across all species
H2O; ATP; NAD+; NADH; Oxygen; ADP; Orthophosphate; Diphosphate; Succinate; H+; Fumarate; Triphosphate

Modules complete in this genome
- F-type ATPase, prokaryotes and chloroplasts (M00157)
